A KEGG organism pathway
Organism: Janthinobacterium svalbardensis (Prokaryotes > Bacteria > Betaproteobacteria > Janthinobacterium)
Genes are placed on KEGG's reference pathway by orthology. The organism may not use every step.

Reactions
* Succinate + Quinone => Fumarate + Hydroquinone. Quinone + Succinate <=> Hydroquinone + Fumarate (R02164, EC 1.3.5.1). Catalysed by succinate dehydrogenase flavoprotein subunit: CNX70_21590; succinate dehydrogenase iron-sulfur subunit: sdhB (CNX70_21585); succinate dehydrogenase cytochrome b subunit: sdhC (CNX70_21600); succinate dehydrogenase membrane anchor subunit: sdhD (CNX70_21595).
* Ubiquinone + NADH + H+ => Ubiquinol + NAD+. Ubiquinone + NADH + H+ + 4 H+ <=> Ubiquinol + NAD+ + 4 H+ (R11945, EC 7.1.1.2). Catalysed by NADH-quinone oxidoreductase subunit A: CNX70_20865; NADH-quinone oxidoreductase subunit B: CNX70_20860; NADH-quinone oxidoreductase subunit C: CNX70_20855; NADH-quinone oxidoreductase subunit D: CNX70_20850; NADH-quinone oxidoreductase subunit E: CNX70_20845; NADH-quinone oxidoreductase subunit F: CNX70_20840; NADH-quinone oxidoreductase subunit G: CNX70_20835; NADH-quinone oxidoreductase subunit H: CNX70_20830; NADH-quinone oxidoreductase subunit I: CNX70_20825; NADH-quinone oxidoreductase subunit J: CNX70_20820; NADH-quinone oxidoreductase subunit K: CNX70_20815; NADH-quinone oxidoreductase subunit L: CNX70_20810; NADH-quinone oxidoreductase subunit M: CNX70_20805; NADH-quinone oxidoreductase subunit N: CNX70_20800.

Other genes on the map
* CNX70_19420: FAD-dependent oxidoreductase [K03885; EC 1.6.5.9]
* petA (CNX70_02630): ubiquinol-cytochrome c reductase iron-sulfur subunit [K00411; EC 7.1.1.8]
* CNX70_02625: cytochrome b [K00412]
* CNX70_02620: cytochrome c1 [K00413]
* CNX70_05465: protoheme IX farnesyltransferase [K02257; EC 2.5.1.141]
* cyoD (CNX70_16015): cytochrome o ubiquinol oxidase subunit IV [K02300]
* CNX70_05440: cytochrome c oxidase subunit 3 [K02276; EC 7.1.1.9]
* ctaD (CNX70_05425): cytochrome c oxidase subunit I [K02274; EC 7.1.1.9]
* coxB (CNX70_05420): cytochrome c oxidase subunit II [K02275; EC 7.1.1.9]
* CNX70_05430: cytochrome c oxidase assembly protein [K02258]
* CNX70_05460: heme A synthase [K02259; EC 1.17.99.9]
* ccoN (CNX70_01200): cytochrome-c oxidase, cbb3-type subunit I [K00404; EC 7.1.1.9]
* ccoO (CNX70_01205): cytochrome-c oxidase, cbb3-type subunit II [K00405]
* CNX70_01210: CcoQ/FixQ family Cbb3-type cytochrome c oxidase assembly chaperone [K00407]
* ccoP (CNX70_01215): cytochrome-c oxidase, cbb3-type subunit III [K00406]
* cyoC (CNX70_16020): cytochrome o ubiquinol oxidase subunit III [K02299]
* cyoB (CNX70_16025): cytochrome o ubiquinol oxidase subunit I [K02298; EC 7.1.1.3]
* cyoA (CNX70_16030): ubiquinol oxidase subunit II [K02297; EC 7.1.1.3]
* CNX70_12520: cytochrome d terminal oxidase subunit 1 [K00425; EC 7.1.1.7]
* CNX70_19475: cytochrome ubiquinol oxidase subunit I [K00425; EC 7.1.1.7]
* cydB (CNX70_12525): cytochrome d ubiquinol oxidase subunit II [K00426; EC 7.1.1.7]
* cydB (CNX70_19470): cytochrome d ubiquinol oxidase subunit II [K00426; EC 7.1.1.7]
* CNX70_12530: cytochrome bd-I oxidase subunit CydX [K00424; EC 7.1.1.7]
* CNX70_15340: histidine kinase [K08738]
* CNX70_16630: cytochrome c family protein [K08738]
* CNX70_24055: cytochrome C' [K08738]
* CNX70_26115: cache type 2 domain-containing protein [K08738]
* CNX70_01685: F0F1 ATP synthase subunit alpha [K02111; EC 7.1.2.2, 7.2.2.1]
* atpD (CNX70_01695): F0F1 ATP synthase subunit beta [K02112; EC 7.1.2.2, 7.2.2.1]
* CNX70_01690: F0F1 ATP synthase subunit gamma [K02115]
* CNX70_01680: ATP F0F1 synthase subunit delta [K02113]
* CNX70_01700: F0F1 ATP synthase subunit epsilon [K02114]
* CNX70_01665: F0F1 ATP synthase subunit A [K02108]
* CNX70_01675: F0F1 ATP synthase subunit B [K02109]
* CNX70_01670: F0F1 ATP synthase subunit C [K02110]
* CNX70_10550: inorganic diphosphatase [K01507; EC 3.6.1.1]
* ppk1 (CNX70_11350): polyphosphate kinase 1 [K00937; EC 2.7.4.1]

The pathway described above: Oxidative phosphorylation - Janthinobacterium svalbardensis
KEGG pathway jsv00190
Class: Metabolism > Energy metabolism

Modules complete in this genome
* Cytochrome c oxidase, cbb3-type (M00156)
* Cytochrome bd ubiquinol oxidase (M00153)
* NADH:quinone oxidoreductase, prokaryotes (M00144)
* Succinate dehydrogenase, prokaryotes (M00149)
* Cytochrome bc1 complex respiratory unit (M00151)
* Cytochrome c oxidase, prokaryotes (M00155)
* Cytochrome o ubiquinol oxidase (M00417)
* F-type ATPase, prokaryotes and chloroplasts (M00157)
